Aminoacyl-tRNA biosynthesis - Aminirod propionatiphilus
KEGG pathway aprp00970
Organism: Aminirod propionatiphilus (Prokaryotes > Bacteria > Synergistota > Aminirod)
Derived from the reference map by orthology, which does not show that the pathway is active here.
Class: Genetic Information Processing > Translation

Reactions:
L-Tyrosine => L-Tyrosyl-tRNA(Tyr). ATP + L-Tyrosine + tRNA(Tyr) <=> AMP + Diphosphate + L-Tyrosyl-tRNA(Tyr) (R02918, EC 6.1.1.1). Catalysed by tyrosyl-tRNA synthetase: KIH16_02490.
L-Alanine => L-Alanyl-tRNA. ATP + L-Alanine + tRNA(Ala) <=> AMP + Diphosphate + L-Alanyl-tRNA (R03038, EC 6.1.1.7). Catalysed by alanyl-tRNA synthetase: alaS (KIH16_07335), KIH16_10200.
L-Arginine => L-Arginyl-tRNA(Arg). ATP + L-Arginine + tRNA(Arg) <=> AMP + Diphosphate + L-Arginyl-tRNA(Arg) (R03646, EC 6.1.1.19). Catalysed by arginyl-tRNA synthetase: KIH16_04810.
L-Asparaginyl-tRNA(Asn) => L-Aspartyl-tRNA(Asn). L-Asparaginyl-tRNA(Asn) + L-Glutamate + Orthophosphate + ADP <=> L-Aspartyl-tRNA(Asn) + L-Glutamine + ATP + H2O (R04212, EC 6.3.5.6). Catalysed by aspartyl-tRNA(Asn)/glutamyl-tRNA(Gln) amidotransferase subunit A: gatA (KIH16_05235); aspartyl-tRNA(Asn)/glutamyl-tRNA(Gln) amidotransferase subunit B: gatB (KIH16_05240); aspartyl-tRNA(Asn)/glutamyl-tRNA(Gln) amidotransferase subunit C: gatC (KIH16_05230).
L-Cysteine => L-Cysteinyl-tRNA(Cys). ATP + L-Cysteine + tRNA(Cys) <=> AMP + Diphosphate + L-Cysteinyl-tRNA(Cys) (R03650, EC 6.1.1.16). Catalysed by cysteinyl-tRNA synthetase: cysS (KIH16_07185).
L-Glutamine => Glutaminyl-tRNA. ATP + L-Glutamine + tRNA(Gln) <=> AMP + Diphosphate + Glutaminyl-tRNA (R03652, EC 6.1.1.18). Catalysed by glutaminyl-tRNA synthetase: KIH16_13980.
Glutaminyl-tRNA => L-Glutamyl-tRNA(Gln). Glutaminyl-tRNA + L-Glutamate + Orthophosphate + ADP <=> L-Glutamyl-tRNA(Gln) + L-Glutamine + ATP + H2O (R03905, EC 6.3.5.7). Catalysed by aspartyl-tRNA(Asn)/glutamyl-tRNA(Gln) amidotransferase subunit A: gatA; aspartyl-tRNA(Asn)/glutamyl-tRNA(Gln) amidotransferase subunit B: gatB; aspartyl-tRNA(Asn)/glutamyl-tRNA(Gln) amidotransferase subunit C: gatC.
Glycine => Glycyl-tRNA(Gly). ATP + Glycine + tRNA(Gly) <=> AMP + Diphosphate + Glycyl-tRNA(Gly) (R03654, EC 6.1.1.14). Catalysed by glycyl-tRNA synthetase alpha chain: KIH16_07500; glycyl-tRNA synthetase beta chain: glyS (KIH16_07495).
L-Histidine => L-Histidyl-tRNA(His). ATP + L-Histidine + tRNA(His) <=> AMP + Diphosphate + L-Histidyl-tRNA(His) (R03655, EC 6.1.1.21). Catalysed by histidyl-tRNA synthetase: hisS (KIH16_10410).
L-Isoleucine => L-Isoleucyl-tRNA(Ile). ATP + L-Isoleucine + tRNA(Ile) <=> AMP + Diphosphate + L-Isoleucyl-tRNA(Ile) (R03656, EC 6.1.1.5). Catalysed by isoleucyl-tRNA synthetase: ileS (KIH16_07040).
L-Leucine => L-Leucyl-tRNA. ATP + L-Leucine + tRNA(Leu) <=> AMP + Diphosphate + L-Leucyl-tRNA (R03657, EC 6.1.1.4). Catalysed by leucyl-tRNA synthetase: leuS (KIH16_08435).
L-Lysine => L-Lysyl-tRNA. ATP + L-Lysine + tRNA(Lys) <=> AMP + Diphosphate + L-Lysyl-tRNA (R03658, EC 6.1.1.6). Catalysed by lysyl-tRNA synthetase, class II: lysS (KIH16_05220).
L-Methionine => L-Methionyl-tRNA. ATP + L-Methionine + tRNA(Met) <=> AMP + Diphosphate + L-Methionyl-tRNA (R03659, EC 6.1.1.10). Catalysed by methionyl-tRNA synthetase: metG (KIH16_09040).
L-Methionyl-tRNA + 10-Formyltetrahydrofolate <=> Tetrahydrofolate + N-Formylmethionyl-tRNA (R03940, EC 2.1.2.9). Catalysed by methionyl-tRNA formyltransferase: fmt (KIH16_07295).
L-Phenylalanine => L-Phenylalanyl-tRNA(Phe). ATP + L-Phenylalanine + tRNA(Phe) <=> AMP + Diphosphate + L-Phenylalanyl-tRNA(Phe) (R03660, EC 6.1.1.20). Catalysed by phenylalanyl-tRNA synthetase alpha chain: pheS (KIH16_07870); phenylalanyl-tRNA synthetase beta chain: pheT (KIH16_07865).
L-Proline => L-Prolyl-tRNA(Pro). ATP + L-Proline + tRNA(Pro) <=> AMP + Diphosphate + L-Prolyl-tRNA(Pro) (R03661, EC 6.1.1.15). Catalysed by prolyl-tRNA synthetase: proS (KIH16_02245), KIH16_12260.
L-Serine => L-Seryl-tRNA(Ser). ATP + L-Serine + tRNA(Ser) <=> AMP + Diphosphate + L-Seryl-tRNA(Ser) (R03662, EC 6.1.1.11). Catalysed by seryl-tRNA synthetase: serS (KIH16_07155).
L-Threonine => L-Threonyl-tRNA(Thr). ATP + L-Threonine + tRNA(Thr) <=> AMP + Diphosphate + L-Threonyl-tRNA(Thr) (R03663, EC 6.1.1.3). Catalysed by threonyl-tRNA synthetase: thrS (KIH16_07900).
L-Tryptophan => L-Tryptophanyl-tRNA(Trp). ATP + L-Tryptophan + tRNA(Trp) <=> AMP + Diphosphate + L-Tryptophanyl-tRNA(Trp) (R03664, EC 6.1.1.2). Catalysed by tryptophanyl-tRNA synthetase: trpS (KIH16_05950).
L-Valine => L-Valyl-tRNA(Val). ATP + L-Valine + tRNA(Val) <=> AMP + Diphosphate + L-Valyl-tRNA(Val) (R03665, EC 6.1.1.9). Catalysed by valyl-tRNA synthetase: KIH16_06930.
L-Aspartate => L-Aspartyl-tRNA(Asp). tRNA(Asp) + L-Aspartate + ATP <=> L-Aspartyl-tRNA(Asp) + Diphosphate + AMP (R05577, EC 6.1.1.12). Catalysed by aspartyl-tRNA synthetase: aspS (KIH16_10405).
L-Glutamate => L-Glutamyl-tRNA(Glu). tRNA(Glu) + L-Glutamate + ATP <=> L-Glutamyl-tRNA(Glu) + Diphosphate + AMP (R05578, EC 6.1.1.17). Catalysed by glutamyl-tRNA synthetase: gltX (KIH16_07760).
L-Serine => L-Seryl-tRNA(Sec). ATP + L-Serine + tRNA(Sec) <=> AMP + Diphosphate + L-Seryl-tRNA(Sec) (R08218, EC 6.1.1.11). Catalysed by seryl-tRNA synthetase: serS.
L-Seryl-tRNA(Sec) => L-Selenocysteinyl-tRNA(Sec). L-Seryl-tRNA(Sec) + Selenophosphoric acid <=> L-Selenocysteinyl-tRNA(Sec) + Orthophosphate (R08219, EC 2.9.1.1). Catalysed by L-seryl-tRNA(Ser) seleniumtransferase: selA (KIH16_05910).

Other genes on the map:
KIH16_03690: tRNA-Ala [K14218]
KIH16_07025: tRNA-Ala [K14218]
KIH16_07465: tRNA-Ala [K14218]
KIH16_05460: tRNA-Arg [K14219]
KIH16_06990: tRNA-Arg [K14219]
KIH16_07055: tRNA-Arg [K14219]
KIH16_07740: tRNA-Arg [K14219]
KIH16_02860: tRNA-Asn [K14220]
KIH16_02810: tRNA-Asp [K14221]
KIH16_02855: tRNA-Cys [K14222]
KIH16_04170: tRNA-Gln [K14223]
KIH16_07580: tRNA-Gln [K14223]
KIH16_04120: tRNA-Glu [K14224]
KIH16_04165: tRNA-Glu [K14224]
KIH16_09565: tRNA-Glu [K14224]
KIH16_02820: tRNA-Gly [K14225]
KIH16_06450: tRNA-Gly [K14225]
KIH16_06995: tRNA-Gly [K14225]
KIH16_06985: tRNA-His [K14226]
KIH16_02995: tRNA-Ile [K14227]
KIH16_07470: tRNA-Ile [K14227]
KIH16_06300: tRNA-Leu [K14228]
KIH16_06960: tRNA-Leu [K14228]
KIH16_09015: tRNA-Leu [K14228]
KIH16_10285: tRNA-Leu [K14228]
KIH16_10745: tRNA-Leu [K14228]
KIH16_06965: tRNA-Lys [K14229]
KIH16_06980: tRNA-Lys [K14229]
KIH16_09570: tRNA-Lys [K14229]
KIH16_04585: tRNA-Met [K14230]
KIH16_05940: tRNA-Ile [K14230]
KIH16_06305: tRNA-Met [K14230]
KIH16_06310: tRNA-Met [K14230]
KIH16_02815: tRNA-Phe [K14231]
KIH16_06035: tRNA-Pro [K14232]
KIH16_07000: tRNA-Pro [K14232]
KIH16_08075: tRNA-Pro [K14232]
KIH16_05530: tRNA-Ser [K14233]
KIH16_05535: tRNA-Ser [K14233]
KIH16_07745: tRNA-Ser [K14233]
KIH16_09900: tRNA-Ser [K14233]
KIH16_02720: tRNA-Thr [K14234]
KIH16_02730: tRNA-Thr [K14234]
KIH16_09560: tRNA-Thr [K14234]
KIH16_02755: tRNA-Trp [K14235]
KIH16_02725: tRNA-Tyr [K14236]
KIH16_02805: tRNA-Val [K14237]
KIH16_04535: tRNA-Val [K14237]
KIH16_06370: tRNA-Val [K14237]
